Galactose metabolism - Pandoraea fibrosis
KEGG pathway pfib00052
Organism: Pandoraea fibrosis (Prokaryotes > Bacteria > Betaproteobacteria > Pandoraea)
Genes are placed on KEGG's reference pathway by orthology. The organism may not use every step.
Class: Metabolism > Carbohydrate metabolism

Galactose degradation, Leloir pathway, galactose => alpha-D-glucose-1P (module M00632, partly present)
1. D-Galactose <=> alpha-D-Galactose (R10619, EC 5.1.3.3). Catalysed by aldose 1-epimerase: PI93_015570, PI93_006455.
2. alpha-D-Galactose => alpha-D-Galactose 1-phosphate. Reaction R01092. No gene is listed for this step.
3. alpha-D-Galactose 1-phosphate + UDP-glucose <=> UDP-alpha-D-galactose + D-Glucose 1-phosphate. Reaction R00955. No gene is listed for this step.
4. UDP-alpha-D-galactose <=> UDP-glucose. UDP-glucose <=> UDP-alpha-D-galactose (R00291, EC 5.1.3.2). Catalysed by UDP-glucose 4-epimerase: PI93_011690, galE (PI93_016205).

Further reactions
- alpha-D-Glucose <=> alpha-D-Glucose 6-phosphate. ATP + alpha-D-Glucose <=> ADP + alpha-D-Glucose 6-phosphate (R01786, EC 2.7.1.2). Catalysed by glucokinase: PI93_022365.
- D-Glucose 1-phosphate <=> UDP-glucose. UTP + D-Glucose 1-phosphate <=> Diphosphate + UDP-glucose (R00289, EC 2.7.7.9). Catalysed by UTP--glucose-1-phosphate uridylyltransferase: galU (PI93_012000).
- D-Glucose 1-phosphate <=> alpha-D-Glucose 6-phosphate (R00959, EC 5.4.2.2). Catalysed by phosphomannomutase / phosphoglucomutase: PI93_007130.
